Pentose phosphate pathway in Lacipirellula parvula PX69

Genome GCF_009177095.1 (Planctomycetota); 7 of 8 orthologous groups present.

- Zwf, Glucose-6-phosphate dehydrogenase (COG0364; EC 1.1.1.49): PLANPX_RS20130 (WP_152100462.1, 484 aa)
  D-glucose 6-phosphate + NADP(+) = 6-phospho-D-glucono-1,5-lactone + NADPH + H(+)
- Pgl, 6-phosphogluconolactonase (COG0363; EC 3.1.1.31): PLANPX_RS07305 (WP_232536318.1, 664 aa), PLANPX_RS10550 (WP_232536368.1, 331 aa), PLANPX_RS14970 (WP_198421736.1, 202 aa)
  6-phospho-D-glucono-1,5-lactone + H2O = 6-phospho-D-gluconate + H(+)
- Gnd, 6-phosphogluconate dehydrogenase (COG0362; EC 1.1.1.44): PLANPX_RS20125 (WP_152100461.1, 480 aa)
  6-phospho-D-gluconate + NADP(+) = D-ribulose 5-phosphate + CO2 + NADPH
- Rpe, Ribulose-5-phosphate 3-epimerase (COG0036; EC 5.1.3.1): PLANPX_RS01345 (WP_152096989.1, 231 aa), PLANPX_RS11020 (WP_152098782.1, 231 aa)
  D-ribulose 5-phosphate = D-xylulose 5-phosphate
- RpiB, Ribose 5-phosphate isomerase B (COG0698; EC 5.3.1.6): PLANPX_RS06650 (WP_152097979.1, 143 aa), PLANPX_RS07265 (WP_152098090.1, 150 aa)
  aldehydo-D-ribose 5-phosphate = D-ribulose 5-phosphate
- TktA, Transketolase (COG0021; EC 2.2.1.1): PLANPX_RS13485 (WP_152099235.1, 686 aa)
  D-sedoheptulose 7-phosphate + D-glyceraldehyde 3-phosphate = aldehydo-D-ribose 5-phosphate + D-xylulose 5-phosphate
- TalB, Transaldolase (COG0176; EC 2.2.1.2): PLANPX_RS04510 (WP_152097576.1, 349 aa)
  D-sedoheptulose 7-phosphate + D-glyceraldehyde 3-phosphate = D-erythrose 4-phosphate + beta-D-fructose 6-phosphate
Not found in this genome: RpiA (COG0120)
